One subsystem of AGORA2 Afipia birgiae 34632, a genome-scale metabolic model of Afipia birgiae 34632, version 2.01: 6 reactions and 9 genes.

1. 5aizc decarboxylase, EC 4.1.1.21
   5-amino-1-(5-phospho-D-ribosyl)imidazole-4-carboxylate + H+ → 5-amino-1-(5-phospho-D-ribosyl)imidazole + CO2  (cytosol)
   Genes: (g.25402.CDS.203 and g.25402.CDS.142) or g.25402.CDS.203 or g.25402.CDS.142

2. adenosine hydrolase, EC 3.2.2.8
   Adenosine + H2O → Adenine + D-ribose  (cytosol)
   Genes: g.25402.CDS.3650

3. Guanine Deaminase, EC 3.5.4.3
   Guanine + H2O + H+ → Ammonium + Xanthine  (cytosol)
   Genes: g.25402.CDS.353 or g.25402.CDS.3756

4. xanthine phosphoribosyltransferase, EC 2.4.2.22, 2.4.2.8
   5-Phospho-alpha-D-ribose 1-diphosphate + Xanthine → Diphosphate + Xanthosine 5-phosphate  (cytosol)
   Genes: g.25402.CDS.1654

5. Xanthine:NAD+ Oxidoreductase, EC 1.17.1.4
   H2O + NAD+ + Xanthine → H+ + NADH + Urate  (cytosol)
   Genes: g.25402.CDS.689 or (g.25402.CDS.228 and unknown genes

6. Ureidoglycine aminohydrolase, EC 3.5.3.26
   H2O + Ureidoglycine ⇌ Ammonium + (-)-Ureidoglycolate  (cytosol)
   Genes: g.25402.CDS.4200

Subsystem: Purine catabolism